EMBL GEMs Ktedonobacter racemifer DSM 44963 SOSP1 21: NAD Metabolism
Organism: Ktedonobacter racemifer DSM 44963 SOSP1 21
3 reactions and 3 genes.
The model file names no subsystems; reactions are grouped by the subsystem or pathway that their identifiers have in BiGG, VMH, KEGG or MetaCyc, so a group may be only a fragment of its pathway.

1. Nicotinate-mononucleotide adenylyltransferase (NADS2), EC 6.3.5.1
   ATP + Deamino-NAD+ + L-Glutamine + H2O → AMP + L-Glutamate + H+ + NAD+ + Diphosphate  (cytosol)
   Genes: WP_007914596.1

2. Nicotinamide ribonucleotide phosphohydrolase (NMNHYD), EC 3.1.3.5
   H2O + NMN → Phosphate + N Ribosylnicotinamide C11H15N2O5  (cytosol)
   Genes: WP_007923012.1

3. Purine nucleoside phosphorylase (PNP), EC 2.4.2.1
   Phosphate + N Ribosylnicotinamide C11H15N2O5 ⇌ H+ + Nicotinamide + Alpha-D-Ribose 1-phosphate  (cytosol)
   Genes: WP_007906525.1